# Cell cycle organisation > mitosis and meiosis > chromosome segregation > centromere assembly and maintenance > histone H3 variant (CENH3)

Organism: Brassica rapa
Source: MapMan bin assignment (PLAZA 5.0)

Genes assigned to this bin (1):
- BraA09t42245Z

Identifier: 13.3.2.2.3
Parent bin: Cell cycle organisation > mitosis and meiosis > chromosome segregation > centromere assembly and maintenance
